L-methionine biosynthesis via de novo pathway in Clostridium tarantellae

Class: Amino-acid biosynthesis. Proteins placed by automatic annotation (unreviewed entries).

Sub-pathway: L-homoserine from L-aspartate
Step 1 of 3: aspartate kinase (EC 2.7.2.4). Genes: dapG (GBZ86_07865, A0A6I1MN52), GBZ86_14965 (A0A6I1MPM8)
  L-aspartate + ATP = 4-phospho-L-aspartate + ADP [RHEA:23776]
Step 2 of 3: aspartate-semialdehyde dehydrogenase (EC 1.2.1.11). Genes: asd (GBZ86_02605, A0A6I1MGJ1)
  L-aspartate 4-semialdehyde + phosphate + NADP(+) = 4-phospho-L-aspartate + NADPH + H(+) [RHEA:24284]
Step 3 of 3: homoserine dehydrogenase (EC 1.1.1.3). Genes: GBZ86_06650 (A0A6I1MMT4)
  L-homoserine + NADP(+) = L-aspartate 4-semialdehyde + NADPH + H(+) [RHEA:15761]

Sub-pathway: L-methionine from L-homocysteine (MetH route)
Step 1 of 1: methionine synthase (EC 2.1.1.13). Genes: GBZ86_05025 (A0A6I1MK82)
  (6S)-5-methyl-5,6,7,8-tetrahydrofolate + L-homocysteine = (6S)-5,6,7,8-tetrahydrofolate + L-methionine [RHEA:11172]
